# Porphyrin metabolism - Xenorhabdus taiwanensis
KEGG pathway xta00860
Organism: Xenorhabdus taiwanensis (Prokaryotes > Bacteria > Enterobacteria > Xenorhabdus)
Derived from the reference map by orthology, which does not show that the pathway is active here.
Only part of this genome's gene assignments is listed here.
Class: Metabolism > Metabolism of cofactors and vitamins

[Heme biosynthesis, plants and bacteria, glutamate => heme (module M00121, partly present)]
Step 1: L-Glutamate => L-Glutamyl-tRNA(Glu). tRNA(Glu) + L-Glutamate + ATP <=> L-Glutamyl-tRNA(Glu) + Diphosphate + AMP (R05578, EC 6.1.1.17). Catalysed by glutamyl-tRNA synthetase: gltX (TCT1_22810).
Step 2: L-Glutamyl-tRNA(Glu) => (S)-4-Amino-5-oxopentanoate. L-Glutamyl-tRNA(Glu) + NADPH + H+ <=> (S)-4-Amino-5-oxopentanoate + tRNA(Glu) + NADP+ (R04109, EC 1.2.1.70). Catalysed by glutamyl-tRNA reductase: hemA (TCT1_16260).
Step 3: (S)-4-Amino-5-oxopentanoate => 5-Aminolevulinate. Reaction R02272.
Step 4: 5-Aminolevulinate => Porphobilinogen. 2 5-Aminolevulinate <=> Porphobilinogen + 2 H2O (R00036, EC 4.2.1.24). Catalysed by porphobilinogen synthase: hemB (TCT1_29710).
Step 5: Porphobilinogen => Hydroxymethylbilane. Reaction R00084.
Step 6: Hydroxymethylbilane => Uroporphyrinogen III. Reaction R03165.
Step 7: Uroporphyrinogen III => Coproporphyrinogen III. Uroporphyrinogen III <=> Coproporphyrinogen III + 4 CO2 (R03197, EC 4.1.1.37). Catalysed by uroporphyrinogen decarboxylase: hemE (TCT1_02910).
Step 8: Coproporphyrinogen III => Protoporphyrinogen IX. Coproporphyrinogen III + 2 S-Adenosyl-L-methionine <=> Protoporphyrinogen IX + 2 CO2 + 2 L-Methionine + 2 5'-Deoxyadenosine (R06895, EC 1.3.98.3). Catalysed by oxygen-independent coproporphyrinogen III oxidase: hemN (TCT1_01340).
Step 9: Protoporphyrinogen IX => Protoporphyrin. Reaction R03222 or R09489 or R12605.
Step 10: Protoporphyrin => Heme. Reaction R00310.

[Further reactions]
Cobalt-sirohydrochlorin => Cobalt-factor III. Cobalt-sirohydrochlorin + S-Adenosyl-L-methionine <=> Cobalt-factor III + S-Adenosyl-L-homocysteine (R05808, EC 2.1.1.151). Catalysed by precorrin-2/cobalt-factor-2 C20-methyltransferase: TCT1_27670.
Cobalt-precorrin 5B => Cobalt-precorrin 6. Cobalt-precorrin 5B + S-Adenosyl-L-methionine <=> Cobalt-precorrin 6 + S-Adenosyl-L-homocysteine (R07773, EC 2.1.1.195). Catalysed by cobalt-precorrin-5B (C1)-methyltransferase: cbiD (TCT1_27750).
Precorrin 2 => Precorrin 3A. S-Adenosyl-L-methionine + Precorrin 2 <=> S-Adenosyl-L-homocysteine + Precorrin 3A + H+ (R03948, EC 2.1.1.130). Catalysed by precorrin-2/cobalt-factor-2 C20-methyltransferase: TCT1_27670.
Uroporphyrinogen I => Coproporphyrinogen I. Uroporphyrinogen I <=> Coproporphyrinogen I + 4 CO2 (R04972, EC 4.1.1.37). Catalysed by uroporphyrinogen decarboxylase: hemE.
Fe2+ => Fe3+. Oxygen + 4 Fe2+ + 4 H+ <=> 4 Fe3+ + 2 H2O (R00078, EC 1.16.3.1). Catalysed by bacterioferritin: bfr (TCT1_34700).
Heme => Heme O. Heme + H2O + trans,trans-Farnesyl diphosphate <=> Heme O + Diphosphate (R07411, EC 2.5.1.141). Catalysed by heme o synthase: cyoE (TCT1_06850).
